Protoheme biosynthesis in Polynucleobacter antarcticus

Class: Porphyrin-containing compound metabolism. Proteins placed by automatic annotation (unreviewed entries).

Sub-pathway: protoheme from protoporphyrin-IX
Step 1 of 1: protoporphyrin ferrochelatase (EC 4.98.1.1); coproporphyrin ferrochelatase (EC 4.99.1.9). Genes: hemH (DCO16_09560, A0A6M9PLZ6)
  heme b + 2 H(+) = protoporphyrin IX + Fe(2+) [RHEA:22584]
  Fe-coproporphyrin III + 2 H(+) = coproporphyrin III + Fe(2+) [RHEA:49572]
